A KEGG organism pathway
Organism: Enterococcus gilvus (Prokaryotes > Bacteria > Bacilli > Enterococcus)
The steps and any description are KEGG's general ones. This genome's genes are matched to them by orthology.

[Reactions]
3-Hydroxy-L-kynurenine => 3-Hydroxyanthranilate. 3-Hydroxy-L-kynurenine + H2O <=> 3-Hydroxyanthranilate + L-Alanine (R02668, EC 3.7.1.3). Catalysed by kynureninase: kynU (EGCR1_14865).
Indole-3-acetaldehyde => Indole-3-acetate. Indole-3-acetaldehyde + NAD+ + H2O <=> Indole-3-acetate + NADH + H+ (R02678, EC 1.2.1.3). Catalysed by aldehyde dehydrogenase (NAD+): EGCR1_18020.
(Indol-3-yl)acetamide => Indole-3-acetate. (Indol-3-yl)acetamide + H2O <=> Indole-3-acetate + Ammonia (R03096, EC 3.5.1.4). Catalysed by amidase: EGCR1_03455.
3-Indoleacetonitrile => Indole-3-acetate. 3-Indoleacetonitrile + 2 H2O <=> Indole-3-acetate + Ammonia (R03093, EC 3.5.5.1). Catalysed by nitrilase: EGCR1_17400.
L-Formylkynurenine => Formylanthranilate. L-Formylkynurenine + H2O <=> Formylanthranilate + L-Alanine (R03936, EC 3.7.1.3). Catalysed by kynureninase: kynU.
L-Kynurenine => Anthranilate. L-Kynurenine + H2O <=> Anthranilate + L-Alanine (R00987, EC 3.7.1.3). Catalysed by kynureninase: kynU.
2-Oxoadipate => Glutaryl-CoA. 2-Oxoadipate + CoA + NAD+ <=> Glutaryl-CoA + CO2 + NADH + H+ (R01933, EC 1.2.1.-). Catalysed by dihydrolipoyl dehydrogenase: lpdA (EGCR1_05875), lpdA (EGCR1_13000), lpdA (EGCR1_17670).
Acetoacetyl-CoA => Acetyl-CoA. 2 Acetyl-CoA <=> CoA + Acetoacetyl-CoA (R00238, EC 2.3.1.9). Catalysed by acetyl-CoA C-acetyltransferase: EGCR1_13025.
5-Hydroxyindoleacetaldehyde => 5-Hydroxyindoleacetate. 5-Hydroxyindoleacetaldehyde + NAD+ + H2O <=> 5-Hydroxyindoleacetate + H+ + NADH (R04903, EC 1.2.1.3). Catalysed by aldehyde dehydrogenase (NAD+): EGCR1_18020.

[Compounds on the reference map, across all species]
Acetyl-CoA; L-Tryptophan; Anthranilate; 2-Oxoadipate; L-Kynurenine; Indolepyruvate; Acetoacetyl-CoA; Tryptamine; Indole; Glutaryl-CoA; 3-Hydroxyanthranilate; Indole-3-acetaldehyde; 5-Hydroxy-L-tryptophan; Serotonin; Crotonoyl-CoA; Indole-3-acetate; Indole-3-ethanol; N-Acetylserotonin; 7,8-Dihydroxykynurenate; (S)-3-Hydroxybutanoyl-CoA; 7,8-Dihydro-7,8-dihydroxykynurenate; 4-(2-Aminophenyl)-2,4-dioxobutanoate; Melatonin; 4-Hydroxy-2-quinolinecarboxylic acid; 2-Aminophenol; 2-Aminophenoxazin-3-one; N-Acetylisatin; 2-Aminomuconate; N-Acetylindoxyl; Xanthurenic acid; (Indol-3-yl)acetamide; L-Formylkynurenine; 2,3-Dihydroxyindole; Indole-3-acetaldehyde oxime; 3-Indoleacetonitrile; 3-Hydroxy-L-kynurenine; (Indol-3-yl)glycolaldehyde; gamma-Oxalocrotonate; 2-Formylaminobenzaldehyde; Quinolinate; 2-Aminomuconate semialdehyde; 2-Amino-3-carboxymuconate semialdehyde; 5-Hydroxyindoleacetaldehyde; 5-Hydroxyindoleacetate; 3-Hydroxykynurenamine; 4,8-Dihydroxyquinoline; 5-Hydroxykynurenamine; 4,6-Dihydroxyquinoline; Cinnavalininate; 5-(3'-Carboxy-3'-oxopropenyl)-4,6-dihydroxypicolinate; Formyl-N-acetyl-5-methoxykynurenamine; 6-Hydroxymelatonin; 3-Methylindolepyruvate; 4-(2-Amino-3-hydroxyphenyl)-2,4-dioxobutanoate; 5-Hydroxyindolepyruvate; Formyl-5-hydroxykynurenamine; 5-Hydroxy-N-formylkynurenine; 5-Hydroxykynurenine; 4-(2-Amino-5-hydroxyphenyl)-2,4-dioxobutanoate; Formylanthranilate; 5-(2'-Formylethyl)-4,6-dihydroxypicolinate; 5-(2'-Carboxyethyl)-4,6-dihydroxypicolinate; 5-(3'-Carboxy-3'-oxopropyl)-4,6-dihydroxypicolinate; Indoxyl; 5-Methoxytryptamine; 5-Methoxyindoleacetate; 6-Hydroxykynurenate; 8-Methoxykynurenate; 3-Methoxyanthranilate; 5-Hydroxyindoleacetylglycine; 3-Methyldioxyindole; 2-Formaminobenzoylacetate; Glucobrassicin; N-Methylserotonin; N-Methyltryptamine; Skatole; Picolinic acid; Indolylmethylthiohydroximate; Indolylmethyl-desulfoglucosinolate; S-(Indolylmethylthiohydroximoyl)-L-cysteine; N-Hydroxyl-tryptamine; (R)-(Indol-3-yl)lactate; 2-Oxoindole-3-acetate; Didemethylasterriquinone D

The pathway described above: Tryptophan metabolism - Enterococcus gilvus
KEGG pathway egv00380
Class: Metabolism > Amino acid metabolism

[Related pathways]
Glycolysis / Gluconeogenesis; Benzoate degradation; Phenylalanine, tyrosine and tryptophan biosynthesis; Aminobenzoate degradation; Nicotinate and nicotinamide metabolism
